Pathway: Carbapenem biosynthesis - Bradyrhizobium quebecense
KEGG pathway bqb00332
Organism: Bradyrhizobium quebecense (Prokaryotes > Bacteria > Alphaproteobacteria > Bradyrhizobium)
Projected from a reference pathway through KEGG orthologs, so not all of it need apply to this organism.
Class: Metabolism > Biosynthesis of other secondary metabolites

[Reactions]
* L-Glutamate => L-Glutamyl 5-phosphate. ATP + L-Glutamate <=> ADP + L-Glutamyl 5-phosphate (R00239, EC 2.7.2.11). Catalysed by glutamate 5-kinase: proB (J4P68_0018105).
* L-Glutamyl 5-phosphate => L-Glutamate 5-semialdehyde. L-Glutamate 5-semialdehyde + Orthophosphate + NADP+ <=> L-Glutamyl 5-phosphate + NADPH + H+ (R03313, EC 1.2.1.41). Catalysed by glutamate-5-semialdehyde dehydrogenase: J4P68_0018110.
